One subsystem of AGORA2 Cloacibacterium normanense DSM 15886, a genome-scale metabolic model of Cloacibacterium normanense DSM 15886, version 2.01: 18 reactions and 3 genes.

1. Hydrolysis of L-alanyl-L-aspartate, EC 3.4.11.23
   L-alanyl-L-aspartate + H2O <-> L-alanine + L-aspartate  (cytosol)
   Genes: BLT24_RS08120 or BLT24_RS10460 or BLT24_RS11145 or BLT24_RS11145

2. Hydrolysis of L-alanyl-L-glutamine, EC 3.4.11.23
   L-alanyl-L-glutamine + H2O <-> L-alanine + L-glutamine  (cytosol)
   Genes: BLT24_RS08120 or BLT24_RS10460 or BLT24_RS11145 or BLT24_RS11145

3. Hydrolysis of L-alanyl-L-glutamate, EC 3.4.11.23
   L-alanyl-L-glutamate + H2O <-> L-alanine + L-glutamate  (cytosol)
   Genes: BLT24_RS08120 or BLT24_RS10460 or BLT24_RS11145 or BLT24_RS11145

4. Hydrolysis of L-alanylglycine, EC 3.4.11.23
   L-alanylglycine + H2O <-> L-alanine + Glycine  (cytosol)
   Genes: BLT24_RS08120 or BLT24_RS10460 or BLT24_RS11145 or BLT24_RS11145

5. Hydrolysis of L-alanyl-L-histidine, EC 3.4.11.23
   L-alanyl-L-histidine + H2O <-> L-alanine + L-histidine  (cytosol)
   Genes: BLT24_RS08120 or BLT24_RS10460 or BLT24_RS11145 or BLT24_RS11145

6. Hydrolysis of L-alanyl-L-leucine, EC 3.4.11.23
   L-alanyl-L-leucine + H2O <-> L-alanine + L-leucine  (cytosol)
   Genes: BLT24_RS08120 or BLT24_RS10460 or BLT24_RS11145 or BLT24_RS11145

7. Hydrolysis of L-alanyl-L-threonine, EC 3.4.11.23
   L-alanyl-L-threonine + H2O <-> L-alanine + L-threonine  (cytosol)
   Genes: BLT24_RS08120 or BLT24_RS10460 or BLT24_RS11145 or BLT24_RS11145

8. Hydrolysis of L-methionyl-L-alanine, EC 3.4.11.23
   H2O + L-methionyl-L-alanine <-> L-alanine + L-methionine  (cytosol)
   Genes: BLT24_RS08120 or BLT24_RS10460 or BLT24_RS11145 or BLT24_RS11145

9. Hydrolysis of Glycyl-L-methionine, EC 3.4.11.23
   Glycyl-L-methionine + H2O <-> Glycine + L-methionine  (cytosol)
   Genes: BLT24_RS08120 or BLT24_RS10460 or BLT24_RS11145 or BLT24_RS11145

10. Hydrolysis of Glycyl-L-asparagine, EC 3.4.11.23
   Glycyl-L-asparagine + H2O <-> L-asparagine + Glycine  (cytosol)
   Genes: BLT24_RS08120 or BLT24_RS10460 or BLT24_RS11145 or BLT24_RS11145

11. Hydrolysis of Glycyl-L-aspartate, EC 3.4.11.23
   Glycyl-L-aspartate + H2O <-> L-aspartate + Glycine  (cytosol)
   Genes: BLT24_RS08120 or BLT24_RS10460 or BLT24_RS11145 or BLT24_RS11145

12. Hydrolysis of Glycyl-L-glutamine, EC 3.4.11.23
   Glycyl-L-glutamine + H2O <-> L-glutamine + Glycine  (cytosol)
   Genes: BLT24_RS08120 or BLT24_RS10460 or BLT24_RS11145 or BLT24_RS11145

13. Hydrolysis of Glycyl-L-glutamate, EC 3.4.11.23
   Glycyl-L-glutamate + H2O <-> L-glutamate + Glycine  (cytosol)
   Genes: BLT24_RS08120 or BLT24_RS10460 or BLT24_RS11145 or BLT24_RS11145

14. Hydrolysis of Glycylleucine, EC 3.4.11.2
   Glycylleucine + H2O <-> Glycine + L-leucine  (cytosol)
   Genes: BLT24_RS08120 or BLT24_RS10460 or BLT24_RS11145 or BLT24_RS11145

15. Hydrolysis of Glycylphenylalanine, EC 3.4.11.2
   Glycylphenylalanine + H2O <-> Glycine + L-phenylalanine  (cytosol)
   Genes: BLT24_RS08120 or BLT24_RS10460 or BLT24_RS11145 or BLT24_RS11145

16. Hydrolysis of Prolylglycine, EC 3.4.13.18
   Glycylproline + H2O <-> Glycine + L-proline  (cytosol)
   Genes: BLT24_RS08120 or BLT24_RS10460 or BLT24_RS11145 or BLT24_RS11145

17. Hydrolysis of Glycyl-L-tyrosine, EC 3.4.11.23
   Glycyl-L-tyrosine + H2O <-> Glycine + L-tyrosine  (cytosol)
   Genes: BLT24_RS08120 or BLT24_RS10460 or BLT24_RS11145 or BLT24_RS11145

18. Gly-Cys aminopeptidase
   Gly-Cys + H2O -> L-cysteine + Glycine  (cytosol)
   Genes: BLT24_RS08120 or BLT24_RS10460 or BLT24_RS11145 or BLT24_RS11145

Subsystem: Peptide metabolism